Protein degradation > peptidase families > metallopeptidase activities > aminopeptidase activities > M1 neutral/aromatic-hydroxyl amino acid aminopeptidase
Cyanidioschyzon merolae, MapMan bin assignment (Mercator4 X4, Ensembl Plants 39)

Identifier: 19.5.5.6.5
Parent bin: Protein degradation > peptidase families > metallopeptidase activities > aminopeptidase activities

Genes assigned to this bin (2):
- CYME_CMF182C (aminopeptidase N)
- CYME_CMS341C (puromycin-sensitive aminopeptidase)
